Lipopolysaccharide biosynthesis in Litoreibacter ponti

Class: Bacterial outer membrane biogenesis. Proteins placed by automatic annotation (unreviewed entries).

Member: 3-deoxy-8-phosphooctulonate synthase (EC 2.5.1.55). Genes: kdsA (C8N43_2096, A0A2T6BMY9)
  D-arabinose 5-phosphate + phosphoenolpyruvate + H2O = 3-deoxy-alpha-D-manno-2-octulosonate-8-phosphate + phosphate [RHEA:14053]
